A KEGG organism pathway
Organism: Latilactobacillus curvatus (Prokaryotes > Bacteria > Bacilli > Latilactobacillus)
The steps and any description are KEGG's general ones. This genome's genes are matched to them by orthology.

Reaction sequence 1
(1) alpha-D-Glucose => alpha-D-Glucose 6-phosphate. ATP + alpha-D-Glucose <=> ADP + alpha-D-Glucose 6-phosphate (R01786, EC 2.7.1.2). Catalysed by glucokinase: FBA2_06730.
(2) alpha-D-Glucose 6-phosphate <=> D-Fructose 6-phosphate (R13199, EC 5.3.1.9). Catalysed by glucose-6-phosphate isomerase: pgi (FBA2_06015).
(3) D-Fructose 6-phosphate => D-Fructose 1,6-bisphosphate. ATP + D-Fructose 6-phosphate <=> ADP + D-Fructose 1,6-bisphosphate (R00756, EC 2.7.1.11). Catalysed by 6-phosphofructokinase 1: FBA2_04490.
(4) D-Fructose 1,6-bisphosphate <=> Glycerone phosphate + D-Glyceraldehyde 3-phosphate (R01068, EC 4.1.2.13). Catalysed by fructose-bisphosphate aldolase, class II: FBA2_07665.
(5) Glycerone phosphate <=> D-Glyceraldehyde 3-phosphate. D-Glyceraldehyde 3-phosphate <=> Glycerone phosphate (R01015, EC 5.3.1.1). Catalysed by triosephosphate isomerase (TIM): FBA2_03180.
(6) D-Glyceraldehyde 3-phosphate <=> 3-Phospho-D-glyceroyl phosphate. D-Glyceraldehyde 3-phosphate + Orthophosphate + NAD+ <=> 3-Phospho-D-glyceroyl phosphate + NADH + H+ (R01061, EC 1.2.1.12). Catalysed by glyceraldehyde 3-phosphate dehydrogenase (phosphorylating): FBA2_03170.
(7) 3-Phospho-D-glyceroyl phosphate <=> 3-Phospho-D-glycerate. ATP + 3-Phospho-D-glycerate <=> ADP + 3-Phospho-D-glyceroyl phosphate (R01512, EC 2.7.2.3). Catalysed by phosphoglycerate kinase: FBA2_03175.
(8) 3-Phospho-D-glycerate <=> 2-Phospho-D-glycerate. 2-Phospho-D-glycerate <=> 3-Phospho-D-glycerate (R01518, EC 5.4.2.11). Catalysed by 2,3-bisphosphoglycerate-dependent phosphoglycerate mutase: FBA2_00630, gpmA (FBA2_01275).
(9) 2-Phospho-D-glycerate <=> Phosphoenolpyruvate. 2-Phospho-D-glycerate <=> Phosphoenolpyruvate + H2O (R00658, EC 4.2.1.11). Catalysed by enolase 1/2/3: FBA2_03185.
(10) Phosphoenolpyruvate => Pyruvate. ATP + Pyruvate <=> ADP + Phosphoenolpyruvate (R00200, EC 2.7.1.40). Catalysed by pyruvate kinase: FBA2_04495.

Reaction sequence 2
(1) Pyruvate + Thiamin diphosphate => 2-(alpha-Hydroxyethyl)thiamine diphosphate. Pyruvate + Thiamin diphosphate <=> 2-(alpha-Hydroxyethyl)thiamine diphosphate + CO2 (R00014, EC 1.2.4.1). Catalysed by pyruvate dehydrogenase E1 component subunit alpha: FBA2_04210; pyruvate dehydrogenase E1 component subunit beta: FBA2_04215.
(2) 2-(alpha-Hydroxyethyl)thiamine diphosphate + Enzyme N6-(lipoyl)lysine <=> [Dihydrolipoyllysine-residue acetyltransferase] S-acetyldihydrolipoyllysine + Thiamin diphosphate (R03270, EC 1.2.4.1). Catalysed by pyruvate dehydrogenase E1 component subunit alpha: FBA2_04210; pyruvate dehydrogenase E1 component subunit beta: FBA2_04215.
(3) [Dihydrolipoyllysine-residue acetyltransferase] S-acetyldihydrolipoyllysine <=> Acetyl-CoA + Enzyme N6-(dihydrolipoyl)lysine. Acetyl-CoA + Enzyme N6-(dihydrolipoyl)lysine <=> CoA + [Dihydrolipoyllysine-residue acetyltransferase] S-acetyldihydrolipoyllysine (R02569, EC 2.3.1.12). Catalysed by pyruvate dehydrogenase E2 component (dihydrolipoyllysine-residue acetyltransferase): FBA2_04220.
Alternative to steps 1-3: Pyruvate => Acetyl-CoA. Pyruvate + CoA + NAD+ <=> Acetyl-CoA + CO2 + NADH + H+ (R00209, EC 1.2.1.104). Catalysed by pyruvate dehydrogenase E1 component subunit alpha: FBA2_04210; pyruvate dehydrogenase E1 component subunit beta: FBA2_04215; dihydrolipoyl dehydrogenase: FBA2_04225; pyruvate dehydrogenase E2 component (dihydrolipoyllysine-residue acetyltransferase): FBA2_04220.
(4) Enzyme N6-(dihydrolipoyl)lysine <=> Enzyme N6-(lipoyl)lysine. Enzyme N6-(dihydrolipoyl)lysine + NAD+ <=> Enzyme N6-(lipoyl)lysine + NADH + H+ (R07618, EC 1.8.1.4). Catalysed by dihydrolipoyl dehydrogenase: FBA2_04225.

Further reactions
D-Fructose 1,6-bisphosphate => D-Fructose 6-phosphate. D-Fructose 1,6-bisphosphate + H2O <=> D-Fructose 6-phosphate + Orthophosphate (R00762, EC 3.1.3.11). Catalysed by fructose-1,6-bisphosphatase III: FBA2_09085.
alpha-D-Glucose <=> beta-D-Glucose (R01602, EC 5.1.3.3). Catalysed by aldose 1-epimerase: FBA2_03965.
beta-D-Glucose => beta-D-Glucose 6-phosphate. ATP + beta-D-Glucose <=> ADP + beta-D-Glucose 6-phosphate (R01600, EC 2.7.1.2). Catalysed by glucokinase: FBA2_06730.
alpha-D-Glucose 6-phosphate <=> beta-D-Glucose 6-phosphate (R02739, EC 5.3.1.9). Catalysed by glucose-6-phosphate isomerase: pgi.
alpha-D-Glucose 6-phosphate <=> beta-D-Fructose 6-phosphate (R02740, EC 5.3.1.9). Catalysed by glucose-6-phosphate isomerase: pgi.
(S)-Lactate <=> Pyruvate. (S)-Lactate + NAD+ <=> Pyruvate + NADH + H+ (R00703, EC 1.1.1.27). Catalysed by L-lactate dehydrogenase: FBA2_08125.
Ethanol <=> Acetaldehyde. Ethanol + NAD+ <=> Acetaldehyde + NADH + H+ (R00754, EC 1.1.1.1). Catalysed by acetaldehyde dehydrogenase / alcohol dehydrogenase: FBA2_01945.
D-Glucose 1-phosphate <=> alpha-D-Glucose 6-phosphate (R00959, EC 5.4.2.2). Catalysed by phosphoglucomutase: FBA2_02850.
D-Glucose => alpha-D-Glucose 6-phosphate. Protein N(pi)-phospho-L-histidine + D-Glucose <=> Protein histidine + alpha-D-Glucose 6-phosphate (R02738, EC 2.7.1.199). Catalysed by sugar PTS system EIIA component: FBA2_06095.
Salicin => Salicin 6-phosphate. Protein N(pi)-phospho-L-histidine + Salicin <=> Protein histidine + Salicin 6-phosphate (R04394, EC 2.7.1.-). Catalysed by sugar PTS system EIIA component: FBA2_06095.
Salicin 6-phosphate => beta-D-Glucose 6-phosphate. Salicin 6-phosphate + H2O <=> Salicyl alcohol + beta-D-Glucose 6-phosphate (R05134, EC 3.2.1.86). Catalysed by 6-phospho-beta-glucosidase: FBA2_08715; 6-phospho-beta-glucosidase: FBA2_08700.
Arbutin => Arbutin 6-phosphate. Protein N(pi)-phospho-L-histidine + Arbutin <=> Protein histidine + Arbutin 6-phosphate (R05132, EC 2.7.1.-). Catalysed by sugar PTS system EIIA component: FBA2_06095.
Arbutin 6-phosphate => beta-D-Glucose 6-phosphate. Arbutin 6-phosphate + H2O <=> Hydroquinone + beta-D-Glucose 6-phosphate (R05133, EC 3.2.1.86). Catalysed by 6-phospho-beta-glucosidase: FBA2_08715; 6-phospho-beta-glucosidase: FBA2_08700.

Name of this pathway: Glycolysis / Gluconeogenesis - Latilactobacillus curvatus
KEGG pathway lcv00010
Class: Metabolism > Carbohydrate metabolism

Modules complete in this genome
Glycolysis, core module involving three-carbon compounds (M00002)
Glycolysis (Embden-Meyerhof pathway), glucose => pyruvate (M00001)
Pyruvate oxidation, pyruvate => acetyl-CoA (M00307)
